One subsystem of KBase model GCF_001278035.1, a genome-scale metabolic model of Sphingopyxis sp. 113P3: 27 reactions and 11 genes.
The model file names no subsystems; reactions are grouped by the subsystem or pathway that their identifiers have in BiGG, VMH, KEGG or MetaCyc, so a group may be only a fragment of its pathway.

reaction | equation | compartment | EC | gene rule | PMID
Cob(1)alamin transport via ABC system | H2O [cytosol] + ATP [cytosol] + Cbl [extracellular space] => ADP [cytosol] + Phosphate [cytosol] + H+ [cytosol] + Cbl [cytosol] | several | 3.6.3.33 | LH20_RS08985 and LH20_RS08970 | -
D-glucosamine transport via PEP:Pyr PTS | Phosphoenolpyruvate [cytosol] + GLUM [extracellular space] <=> Pyruvate [cytosol] + D-Glucosamine phosphate [cytosol] | several | - | LH20_RS14095 | -
D-fructose transport via PEP:Pyr PTS | Phosphoenolpyruvate [cytosol] + D-Fructose [extracellular space] <=> Pyruvate [cytosol] + D-fructose-1-phosphate [cytosol] | several | - | LH20_RS14095 | -
mannitol transport via PEP:Pyr PTS | Phosphoenolpyruvate [cytosol] + D-Mannitol [extracellular space] <=> Pyruvate [cytosol] + D-mannitol-1-phosphate [cytosol] | several | - | LH20_RS14095 | -
maltose transport via PEP:Pyr PTS | Phosphoenolpyruvate [cytosol] + Maltose [extracellular space] <=> Pyruvate [cytosol] + maltose-6-phosphate [cytosol] | several | - | LH20_RS14095 | -
sucrose transport via PEP:Pyr PTS | Phosphoenolpyruvate [cytosol] + Sucrose [extracellular space] <=> Pyruvate [cytosol] + 6-Phosphosucrose [cytosol] | several | - | LH20_RS14095 | -
Galactitol transport via PEP:Pyr PTS | Phosphoenolpyruvate [cytosol] + Dulcose [extracellular space] <=> Pyruvate [cytosol] + Galactitol 1-phosphate [cytosol] | several | - | LH20_RS14095 | -
N-Acetyl-D-glucosamine transport via PEP:Pyr PTS | Phosphoenolpyruvate [cytosol] + N-Acetyl-D-glucosamine [extracellular space] <=> Pyruvate [cytosol] + N-Acetyl-D-glucosamine 6-phosphate [cytosol] | several | - | LH20_RS14095 | -
arbutin transport via PEP:Pyr PTS | Phosphoenolpyruvate [cytosol] + Ursin [extracellular space] <=> Pyruvate [cytosol] + Arbutin-6P [cytosol] | several | - | LH20_RS14095 | -
D-sorbitol transport via PEP:Pyr PTS | Phosphoenolpyruvate [cytosol] + Sorbitol [extracellular space] <=> Pyruvate [cytosol] + Sorbitol 6-phosphate [cytosol] | several | - | LH20_RS14095 | -
D-mannose transport via PEP:Pyr PTS | Phosphoenolpyruvate [cytosol] + D-Mannose [extracellular space] <=> Pyruvate [cytosol] + D-mannose-6-phosphate [cytosol] | several | - | LH20_RS14095 | -
D-glucose transport via PEP:Pyr PTS | D-Glucose [extracellular space] + Phosphoenolpyruvate [cytosol] <=> Pyruvate [cytosol] + D-glucose-6-phosphate [cytosol] | several | - | LH20_RS14095 | -
trehalose transport via PEP:Pyr PTS | Phosphoenolpyruvate [cytosol] + TRHL [extracellular space] <=> Pyruvate [cytosol] + Trehalose 6-phosphate [cytosol] | several | - | LH20_RS14095 | -
ATP phosphohydrolase (glycerol-3-phosphate-importing) | H2O [cytosol] + ATP [cytosol] + Glycerol-3-phosphate [extracellular space] => ADP [cytosol] + Phosphate [cytosol] + H+ [cytosol] + Glycerol-3-phosphate [cytosol] | several | 3.6.3.20, 7.6.2.j | LH20_RS06830 | -
Na+/glutamate symport | L-Glutamate [extracellular space] + Na+ [extracellular space] <=> L-Glutamate [cytosol] + Na+ [cytosol] | several | - | LH20_RS00970 | -
arginine/ornithine antiporter | L-Arginine [extracellular space] + Ornithine [cytosol] <=> L-Arginine [cytosol] + Ornithine [extracellular space] | several | - | LH20_RS03765 | -
succinate transport via proton symport (2 H) | Succinate [extracellular space] + 2 H+ [extracellular space] <=> Succinate [cytosol] + 2 H+ [cytosol] | several | - | LH20_RS01005 | -
D-glucuronate transport via proton symport, reversible | H+ [extracellular space] + Glucuronate [extracellular space] <=> H+ [cytosol] + Glucuronate [cytosol] | several | 2.A.1.14.- | LH20_RS18415 | -
L-arabinose transport via ABC system | H2O [cytosol] + ATP [cytosol] + L-Arabinose [extracellular space] => ADP [cytosol] + Phosphate [cytosol] + H+ [cytosol] + L-Arabinose [cytosol] | several | - | LH20_RS06810 and LH20_RS06815 | -
D-galacturonate transport via proton symport, reversible | H+ [extracellular space] + D-Galacturonate [extracellular space] <=> H+ [cytosol] + D-Galacturonate [cytosol] | several | 2.A.1.14.- | LH20_RS18415 | -
D-galactose transport in via proton symport | H+ [extracellular space] + Galactose [extracellular space] <=> H+ [cytosol] + Galactose [cytosol] | several | - | LH20_RS07005 | -
Fumarate transport via proton symport (2 H) | 2 H+ [extracellular space] + Fumarate [extracellular space] <=> 2 H+ [cytosol] + Fumarate [cytosol] | several | - | LH20_RS01005 | -
Maltose-ABC transport | H2O [cytosol] + ATP [cytosol] + Maltose [extracellular space] => ADP [cytosol] + Phosphate [cytosol] + H+ [cytosol] + Maltose [cytosol] | several | 3.6.3.18, 3.6.3.19, 3.A.1.1.- | LH20_RS06810 and LH20_RS06815 | -
Malate transport via proton symport (2 H) | 2 H+ [extracellular space] + L-Malate [extracellular space] <=> 2 H+ [cytosol] + L-Malate [cytosol] | several | - | LH20_RS01005 | -
Aspartate transport via proton symport (2 H) | L-Aspartate [extracellular space] + 2 H+ [extracellular space] <=> L-Aspartate [cytosol] + 2 H+ [cytosol] | several | - | LH20_RS01005 | -
D-Glucose-ABC transport | H2O [cytosol] + ATP [cytosol] + D-Glucose [extracellular space] => ADP [cytosol] + Phosphate [cytosol] + D-Glucose [cytosol] + H+ [cytosol] | several | 7.5.2.- | LH20_RS06810 and LH20_RS06815 | -
manganese transport in via proton symport | Mn2+ [extracellular space] + H+ [extracellular space] => Mn2+ [cytosol] + H+ [cytosol] | several | 2.A.55.-.- | - | -

Subsystem: Transport, Inner Membrane